Organism: Pseudomonas mangrovi. Proteins placed by automatic annotation (unreviewed entries).

Member: dTDP-4-dehydrorhamnose reductase (EC 1.1.1.133). Genes: DBO85_12445 (A0A2T5P8U2), rfbD (DBO85_09295, A0A2T5P9B4), DBO85_06235 (A0A2T5PBN3)
  dTDP-beta-L-rhamnose + NADP(+) = dTDP-4-dehydro-beta-L-rhamnose + NADPH + H(+) [RHEA:21796]

Pathway: LPS O-antigen biosynthesis (bacterial outer membrane biogenesis) in Pseudomonas mangrovi.
